Organism: Streptomyces coelicoflavus. Proteins placed by automatic annotation (unreviewed entries).

Member: diacylglycerol O-acyltransferase (EC 2.3.1.20). Genes: G3I46_12590 (A0A6N9UM86)
  an acyl-CoA + a 1,2-diacyl-sn-glycerol = a triacyl-sn-glycerol + CoA [RHEA:10868]
Other members. Genes: G3I46_36070 (A0A6N9UW22)

Pathway: triacylglycerol biosynthesis (glycerolipid metabolism) in Streptomyces coelicoflavus.
